Organism: Capsicum annuum
Source: MapMan bin assignment (PLAZA 5.0)

Genes assigned to this bin (2):
- CAN.G201.23
- CAN.G866.43

MapMan bin: Vesicle trafficking > post-Golgi trafficking > clathrin coated vesicle (CCV) machinery > AP-2 cargo adaptor complex > medium subunit mu (AP2M)
Identifier: 22.3.1.3.3
Parent bin: Vesicle trafficking > post-Golgi trafficking > clathrin coated vesicle (CCV) machinery > AP-2 cargo adaptor complex
